One subsystem of EMBL GEMs Ferriphaselus amnicola OYT1, a genome-scale metabolic model of Ferriphaselus amnicola OYT1: 3 reactions and 1 gene.
The model file names no subsystems; reactions are grouped by the subsystem or pathway that their identifiers have in BiGG, VMH, KEGG or MetaCyc, so a group may be only a fragment of its pathway.

1. Glycolate oxidase, EC 1.1.3.15
   Glycolate + O2 => Glyoxylate + Hydrogen peroxide  (cytosol)
   Genes: WP_062625696.1

2. Glyoxylate oxidase
   Glyoxylate + H2O + NAD+ => 2 H+ + NADH + Oxalate  (cytosol)

3. Serine-glyoxilate aminotransferase, EC 2.6.1.45
   Glyoxylate + L-Serine <=> Glycine + Hydroxypyruvate  (cytosol)

Subsystem: Glyoxylate and dicarboxylate metabolism